DUMP biosynthesis in Halopseudomonas oceani

Class: Pyrimidine metabolism. Proteins placed by automatic annotation (unreviewed entries).

Sub-pathway: dUMP from dCTP (dUTP route)
Step 1 of 2: dCTP deaminase (EC 3.5.4.13). Genes: dcd (C1949_09650, A0A2P4EVK0)
  dCTP + H2O + H(+) = dUTP + NH4(+) [RHEA:22680]
Step 2 of 2: dUTP diphosphatase (EC 3.6.1.23). Genes: dut (C1949_00905, A0A2P4F028)
  dUTP + H2O = dUMP + diphosphate + H(+) [RHEA:10248]
